A KEGG organism pathway
Organism: Moniliophthora perniciosa (Eukaryotes > Fungi > Basidiomycetes > Agaricomycetes)
Derived from the reference map by orthology, which does not show that the pathway is active here.

Reactions
  cis-4-Hydroxy-D-proline => 1-Pyrroline-4-hydroxy-2-carboxylate. cis-4-Hydroxy-D-proline + Oxygen <=> 1-Pyrroline-4-hydroxy-2-carboxylate + Hydrogen peroxide (R04221, EC 1.4.3.3). Catalysed by D-amino-acid oxidase: MPER_03223, MPER_01474, MPER_13168.
  D-Arginine => D-Ornithine. D-Arginine + H2O <=> D-Ornithine + Urea (R02458, EC 3.5.3.10). Catalysed by guanidinobutyrase / D-arginase: MPER_11413, MPER_08303.
  D-Ornithine => 5-Amino-2-oxopentanoic acid. D-Ornithine + H2O + Oxygen <=> 5-Amino-2-oxopentanoic acid + Ammonia + Hydrogen peroxide (R02457, EC 1.4.3.3). Catalysed by D-amino-acid oxidase: MPER_03223, MPER_01474, MPER_13168.
  D-Arginine => 5-Guanidino-2-oxopentanoate. D-Arginine + H2O + Oxygen <=> 5-Guanidino-2-oxopentanoate + Ammonia + Hydrogen peroxide (R02923, EC 1.4.3.3). Catalysed by D-amino-acid oxidase: MPER_03223, MPER_01474, MPER_13168.
  D-Proline => 1-Pyrroline-2-carboxylate. D-Proline + Oxygen <=> 1-Pyrroline-2-carboxylate + Hydrogen peroxide (R02894, EC 1.4.3.3). Catalysed by D-amino-acid oxidase: MPER_03223, MPER_01474, MPER_13168.

Name of this pathway: D-Amino acid metabolism - Moniliophthora perniciosa
KEGG pathway mpr00470
Class: Metabolism > Metabolism of other amino acids
